Urea degradation in Candidatus Nitrospira nitrificans

Class: Nitrogen metabolism. Proteins placed by automatic annotation (unreviewed entries).

Sub-pathway: CO(2) and NH(3) from urea (urease route)
Step 1 of 1: urease (EC 3.5.1.5). Genes: ureA (COMA2_90007, A0A0S4LS72), ureB (COMA2_90008, A0A0S4LT48), ureC (COMA2_90009, A0A0S4LV37)
  urea + 2 H2O + H(+) = hydrogencarbonate + 2 NH4(+) [RHEA:20557]
